Organism: Geodermatophilus normandii. Proteins placed by automatic annotation (unreviewed entries).

Sub-pathway: phosphatidylethanolamine from CDP-diacylglycerol
Step 2 of 2: phosphatidylserine decarboxylase (EC 4.1.1.65). Genes: psd (JD79_02226, A0A317QJX2)
  a 1,2-diacyl-sn-glycero-3-phospho-L-serine + H(+) = a 1,2-diacyl-sn-glycero-3-phosphoethanolamine + CO2 [RHEA:20828]

Pathway: phosphatidylethanolamine biosynthesis (phospholipid metabolism) in Geodermatophilus normandii.
